Glycosylphosphatidylinositol-anchor biosynthesis in Actinoplanes utahensis

Class: Glycolipid biosynthesis. Proteins placed by automatic annotation (unreviewed entries).

Other members. Genes: MB27_23005 (A0A0A6UHG1), MB27_12150 (A0A0A6UM29)
